Pathway: Chloroalkane and chloroalkene degradation - Dyadobacter sandarakinus
KEGG pathway dsn00625
Organism: Dyadobacter sandarakinus (Prokaryotes > Bacteria > Bacteroidota > Dyadobacter)
Projected from a reference pathway through KEGG orthologs, so not all of it need apply to this organism.
Only part of this genome's gene assignments is listed here.
Class: Metabolism > Xenobiotics biodegradation and metabolism

Reactions
  Formaldehyde => Formate. Formaldehyde + NAD+ + H2O <=> Formate + NADH + H+ (R00604, EC 1.2.1.46). Catalysed by glutathione-independent formaldehyde dehydrogenase: HWI92_11620.
  Chloroacetaldehyde => Chloroacetic acid. Chloroacetaldehyde + NAD+ + H2O <=> Chloroacetic acid + NADH + H+ (R05286, EC 1.2.1.3). Catalysed by aldehyde dehydrogenase (NAD+): HWI92_06425.
  trans-3-Chloro-2-propene-1-ol => trans-3-Chloroallyl aldehyde. trans-3-Chloro-2-propene-1-ol + NAD+ <=> trans-3-Chloroallyl aldehyde + NADH + H+ (R05233, EC 1.1.1.1). Catalysed by S-(hydroxymethyl)glutathione dehydrogenase / alcohol dehydrogenase: HWI92_02405.
  trans-3-Chloroallyl aldehyde => trans-3-Chloroacrylic acid. trans-3-Chloroallyl aldehyde + H2O <=> trans-3-Chloroacrylic acid + 2 H+ (R05237, EC 1.2.1.3). Catalysed by aldehyde dehydrogenase (NAD+): HWI92_06425.
  cis-3-Chloro-2-propene-1-ol => cis-3-Chloroallyl aldehyde. cis-3-Chloro-2-propene-1-ol + NAD+ <=> cis-3-Chloroallyl aldehyde + NADH + H+ (R05234, EC 1.1.1.1). Catalysed by S-(hydroxymethyl)glutathione dehydrogenase / alcohol dehydrogenase: HWI92_02405.
  cis-3-Chloroallyl aldehyde => cis-3-Chloroacrylic acid. cis-3-Chloroallyl aldehyde + H2O <=> cis-3-Chloroacrylic acid + 2 H+ (R05238, EC 1.2.1.3). Catalysed by aldehyde dehydrogenase (NAD+): HWI92_06425.
